Organism: Trinickia soli. Proteins placed by automatic annotation (unreviewed entries).

Sub-pathway: L-cysteine from L-serine
Step 2 of 2: cysteine synthase (EC 2.5.1.47). Genes: C0Z19_12685 (A0A2N7W5V8)
  O-acetyl-L-serine + hydrogen sulfide = L-cysteine + acetate [RHEA:14829]

Pathway: L-cysteine biosynthesis (amino-acid biosynthesis) in Trinickia soli.
